Drain reactions (Alcohols) in Aspergillus oryzae
Subsystem of pAo_NRRL_5589 (panAsp-GEM), a genome-scale metabolic model of Aspergillus oryzae. It holds 9 reactions.

Boundary reactions, cytoplasm, leaves the system: methanol; ethanol; glycerol; erythritol; D-arabinitol; xylitol; galactitol; D-mannitol; D-sorbitol.